Virion - Flavivirus and Alphavirus - Dasypus novemcinctus (nine-banded armadillo)
KEGG pathway dnm03264
Organism: Dasypus novemcinctus (nine-banded armadillo) (Eukaryotes > Animals > Mammals > other Eutheria)
Projected from a reference pathway through KEGG orthologs, so not all of it need apply to this organism.
Class: Genetic Information Processing > Information processing in viruses

Genes:
TYRO3 (101416889): TYRO3 protein tyrosine kinase 3 [K05116; EC 2.7.10.1]
101437275: CD209 antigen-like protein C [K06563]
CD209 (101437713): CD209 antigen [K06563]
PHB1 (101426961): prohibitin 1 [K17080]
HAVCR1 (101420871): hepatitis A virus cellular receptor 1 [K20413]
MXRA8 (101410804): matrix remodeling-associated protein 8 [K24402]
